# Base excision repair - Pyrobaculum sp. WP30
KEGG pathway pyw03410
Organism: Pyrobaculum sp. WP30 (Prokaryotes > Archaea > Thermoproteota > Pyrobaculum)
Projected from a reference pathway through KEGG orthologs, so not all of it need apply to this organism.
Class: Genetic Information Processing > Replication and repair

Base excision repair (BER) is the predominant DNA damage repair pathway for the processing of small base lesions, derived from oxidation and alkylation damages. BER is normally defined as DNA repair initiated by lesion-specific DNA glycosylases and completed by either of the two sub-pathways: short-patch BER where only one nucleotide is replaced and long-patch BER where 2-13 nucleotides are replaced. Each sub-pathway of BER relies on the formation of protein complexes that assemble at the site of the DNA lesion and facilitate repair in a coordinated fashion. This process of complex formation appears to provide an increase in specificity and efficiency to the BER pathway, thereby facilitating the maintenance of genome integrity by preventing the accumulation of highly toxic repair intermediates.

## Genes
PYWP30_00104: putative EndoIII-related endonuclease [K10773; EC 3.2.2.-, 4.2.99.18]
PYWP30_01024: A/G-specific DNA-adenine glycosylase [K03575; EC 3.2.2.31]
PYWP30_01810: monomeric archaeal DNA polymerase sliding clamp [K04802]
PYWP30_02264: DNA polymerase sliding clamp subunit (PCNA-like) [K04802]
PYWP30_02250: flap endonuclease 1 [K04799; EC 3.1.-.-]
PYWP30_00076: DNA ligase I, ATP-dependent (dnl1) [K10747; EC 6.5.1.1, 6.5.1.6, 6.5.1.7]
PYWP30_00485: Uracil-DNA glycosylase [K21929; EC 3.2.2.27]
PYWP30_02200: uracil-DNA glycosylase, family 4 [K21929; EC 3.2.2.27]
PYWP30_01697: Endonuclease IV [K01151; EC 3.1.21.2]
PYWP30_02014: Single-stranded DNA-specific exonuclease [K07462; EC 3.1.-.-]
